methylglyoxal degradation III

Organism: Fragaria vesca subsp. Vesca
Source: Fvesca_vescaCyc enzyme list, placed on PMN pathways by enzyme name (computationally predicted pathway/genome database)

Identifier: PWY-5453
Pathway class: Methylglyoxal Detoxification
Linked pathways: methylglyoxal -> L-threonine degradation III (to methylglyoxal)
Evidence in the reference record: experimental

Summary (from the reference record of this pathway):
General Background

Methylglyoxal is produced in small amounts during glycolysis (via glycerone phosphate), fatty acid metabolism (via acetone), and protein metabolism (via aminoacetone). Methylglyoxal is highly toxic, most likely as a result of its interaction with protein side chains (see [PMID 10597025] for a review). There are several pathways for the detoxification of methylglyoxal, based on different enzymes that are able to convert methylglyoxal to less toxic compounds. These enzymes include glyoxalase enzymes, methylglyoxal reductases, aldose reductases, aldehyde reductases and methylglyoxal dehydrogenases.

About This Pathway

There are several pathways for the removal of methylglyoxal. In this pathway, methylglyoxal is reduced to acetol by the action of various enymes possessing L-glyceraldehyde 3-phosphate reductase activity. Most of the enzymes that have been characterized with this activity belong to the family of NADPH-dependent aldo-keto reductases (AKRs). For example, the human aldose reductase (EC 1.1.1.21) and aldehyde reductase (EC 1.1.1.2) are both capable of reducing methylglyoxal to acetol [PMID 1537826]. Other mammalian AKRs that were shown to catalyze this reaction include AKR1, AKR1A, AKR1B1, AKR7, AKR7A2 and AKR7A5 [PMID 16919, 10510318, 12123834, 12604212].

Several Escherichia coli K-12 enzymes homologous to the mammalian AKRs have also been shown to catalyze the same reaction [PMID 9095467]. Overexpression of the aldo-keto reductase AKR14A1, encoded by the yghZ gene, leads to increased resistance to methylglyoxal [PMID 12583903]. In addition, three other genes ( yeaE, dkgA, and dkgB) were shown to encode proteins with similar activities [PMID 16077126]. All four proteins were purified, and shown to catalyze the reaction in vitro, in the presence of NADPH. A similar enzyme has been identified in cyanobacteria [PMID 16804176].

A variation has been found in the Saccharomycete fungus Cyberlindnera mrakii, in which an NADH-dependent methylglyoxal reductase has been documented [Inoue92].

Prolonged incubations of Escherichia coli cell-free extracts with methylglyoxal resulted in conversion of acetol to (S)-propane-1,2-diol [PMID 16077126]. The enzyme proposed to catalyze this reaction is L-1,2-propanediol dehydrogenase / glycerol dehydrogenase [PMID 6183251, 3920199]. A similar conversion has been observed in other microorganisms, such as Thermoanaerobacterium thermosaccharolyticum [Cameron86]. In bacteria (S)-propane-1,2-diol is a dead-end metabolite and exits the cell rapidly [PMID 2644239].

The same reaction has also been observed in mammalian systems, where it is catalyzed by aldose reductase [PMID 1537826]. In mammals (S)-propane-1,2-diol is metabolized in the liver to L-lactate [PMID 1537826].

Steps:
1. H+ + methylglyoxal + NADPH => hydroxyacetone + NADP+ (EC 1.1.1.21; RXN0-4281)
   enzyme: methylglyoxal reductase, encoded by FvH4_6g51450, FvH4_4g13260, FvH4_4g36371, FvH4_5g01930, FvH4_6g05651, FvH4_6g05660, FvH4_6g12990, FvH4_6g13012, FvH4_6g13020, FvH4_6g13021, FvH4_6g13030
2. hydroxyacetone + NADH + H+ <=> (S)-propane-1,2-diol + NAD+ (RXN-8632)
   no enzyme is linked to this step in the database

Genes (11): FvH4_6g51450, FvH4_4g13260, FvH4_4g36371, FvH4_5g01930, FvH4_6g05651, FvH4_6g05660, FvH4_6g12990, FvH4_6g13012, FvH4_6g13020, FvH4_6g13021, FvH4_6g13030
